# Vesicle trafficking > post-Golgi trafficking > vesicle tethering > RAB-GTPase activities > A-class RAB GTPase

Organism: Cardamine hirsuta
Source: MapMan bin assignment (PLAZA 5.0)

Genes assigned to this bin (25):
- CARHR001270
- CARHR005340
- CARHR006010
- CARHR007150
- CARHR009600
- CARHR017430
- CARHR018780
- CARHR028030
- CARHR066700
- CARHR082050
- CARHR086740
- CARHR090020
- CARHR125310
- CARHR128030
- CARHR138200
- CARHR155410
- CARHR173830
- CARHR176230
- CARHR184300
- CARHR225260
- CARHR225650
- CARHR246690
- CARHR274540
- CARHR279220
- CARHR285390

Identifier: 22.3.4.1.1
Parent bin: Vesicle trafficking > post-Golgi trafficking > vesicle tethering > RAB-GTPase activities
